# developmental and epileptic encephalopathy 106

Organism: Mus musculus
Source: Rat Genome Database disease ontology annotations
Evidence codes: ISO sequence orthology

A developmental and epileptic encephalopathy characterized by onset of various types of frequent seizures within the first year of life and profound global developmental delay with limited ability to move and absent speech that has material basis in homozygous mutation in the UFSP2 gene on chromosome 4q35.

Genes annotated directly (1):
- Ufsp2 (UFM1-specific peptidase 2): ISO from OMIM; ISO from ClinVar PMID:25741868

Identifier: DOID:0070392
Synonyms: DEE106; early infantile epileptic encephalopathy 106
Parent terms: is a autosomal recessive disease; is a developmental and epileptic encephalopathy
